Phospholipid metabolism in Mycobacterium simulans

Class: Lipid metabolism. Proteins placed by automatic annotation (unreviewed entries).

Other members. Genes: pgsA2 (MSIMFB_02006, A0A7Z7IJ77), pgsA1_2 (MSIMFB_02873, A0A7Z7NA22)
